3-deoxy-D-manno-octulosonate biosynthesis in Prevotella pectinovora

Class: Carbohydrate biosynthesis. Proteins placed by automatic annotation (unreviewed entries).

Sub-pathway: 3-deoxy-D-manno-octulosonate from D-ribulose 5-phosphate
Step 2 of 3: 3-deoxy-8-phosphooctulonate synthase (EC 2.5.1.55). Genes: ST44_12465 (A0A0D0I2Y2)
  D-arabinose 5-phosphate + phosphoenolpyruvate + H2O = 3-deoxy-alpha-D-manno-2-octulosonate-8-phosphate + phosphate [RHEA:14053]
